4 hydroxyphenylacetate catabolism in Thalassobius maritimus DSM 28223
Subsystem of EMBL GEMs Thalassobius maritimus DSM 28223, a genome-scale metabolic model of Thalassobius maritimus DSM 28223. It holds 4 reactions and 2 genes.
The model file names no subsystems; reactions are grouped by the subsystem or pathway that their identifiers have in BiGG, VMH, KEGG or MetaCyc, so a group may be only a fragment of its pathway.

1. 4 hydroxyphenylacetate 3 monooxygenase FADH2, EC 1.14.14.9
   Flavin adenine dinucleotide reduced + O2 + 4-Hydroxyphenylacetate → Flavin adenine dinucleotide oxidized + H2O + 3-4-Dihydroxyphenylacetate  (cytosol)
   Genes: WP_072791944.1

2. 3 4 dihydroxyphenylacetate 2 3 dioxygenase, EC 1.13.11.15
   O2 + 3-4-Dihydroxyphenylacetate → H+ + 2-Hydroxy-5-carboxymethylmuconate-Semialdehyde  (cytosol)

3. 5 carboxymethyl 2 hydroxymuconate delta isomerase, EC 5.3.3.10
   5-Carboxymethyl-2-hydroxymuconate → 5-Carboxy-2-oxohept-3-enedioate  (cytosol)

4. 5 carboxy 2 oxohept 3 enedioate decarboxylation
   H+ + 5-Carboxy-2-oxohept-3-enedioate → CO2 + 2-Hydroxyhepta-2-4-dienedioate  (cytosol)
   Genes: WP_072793010.1